Glutathione metabolism in Streptomyces stelliscabiei

Class: Sulfur metabolism. Proteins placed by automatic annotation (unreviewed entries).

Member: glutathione gamma-glutamate hydrolase (EC 3.4.19.13); gamma-glutamyltransferase (EC 2.3.2.2). Genes: H4687_007344 (A0A8I0PF54)
  glutathione + H2O = L-cysteinylglycine + L-glutamate [RHEA:28807]
  an S-substituted glutathione + H2O = an S-substituted L-cysteinylglycine + L-glutamate [RHEA:59468]
  an N-terminal (5-L-glutamyl)-[peptide] + an alpha-amino acid = 5-L-glutamyl amino acid + an N-terminal L-alpha-aminoacyl-[peptide] [RHEA:23904]
